Aromatic amino acid biosynthesis in Desulfohalobium retbaense DSM 5692

Genome GCF_000024325.1 (Thermodesulfobacteriota); 15 of 23 orthologous groups present.

- AroQ, 3-dehydroquinate dehydratase (COG0757; EC 4.2.1.10): DRET_RS06510 (WP_015751735.1, 150 aa)
  3-dehydroquinate = 3-dehydroshikimate + H2O
- AroE, Shikimate 5-dehydrogenase (COG0169; EC 1.1.1.25): DRET_RS00445 (WP_015750549.1, 271 aa)
  shikimate + NADP(+) = 3-dehydroshikimate + NADPH + H(+)
- AroK, Shikimate kinase (COG0703; EC 2.7.1.71): DRET_RS03420 (WP_015751133.1, 196 aa), DRET_RS06935 (WP_015751822.1, 229 aa)
  shikimate + ATP = 3-phosphoshikimate + ADP + H(+)
- AroA, 5-enolpyruvylshikimate-3-phosphate synthase (COG0128; EC 2.5.1.19): DRET_RS00590 (WP_015750578.1, 444 aa), DRET_RS08855 (WP_015752195.1, 530 aa)
  3-phosphoshikimate + phosphoenolpyruvate = 5-O-(1-carboxyvinyl)-3-phosphoshikimate + phosphate
- AroC, Chorismate synthase (COG0082; EC 4.2.3.5): DRET_RS10850 (WP_015752596.1, 359 aa)
  5-O-(1-carboxyvinyl)-3-phosphoshikimate = chorismate + phosphate
- PheA, Chorismate mutase (COG1605; EC 5.4.99.5): DRET_RS00585 (WP_015750577.1, 377 aa), DRET_RS08855 (WP_015752195.1, 530 aa)
  chorismate = prephenate
- PheA2, Prephenate dehydratase (COG0077; EC 4.2.1.51): DRET_RS00585 (WP_015750577.1, 377 aa)
  prephenate + H(+) = 3-phenylpyruvate + CO2 + H2O
- TyrA, Prephenate dehydrogenase (COG0287; EC 1.3.1.12): DRET_RS00595 (WP_083777249.1, 259 aa)
  prephenate + NAD(+) = 3-(4-hydroxyphenyl)pyruvate + CO2 + NADH
- TrpE, Anthranilate/para-aminobenzoate synthases component I (COG0147): DRET_RS00600 (WP_015750580.1, 473 aa)
- PabA, Anthranilate/para-aminobenzoate synthase component II (glutamine amidotransferase) (COG0512): DRET_RS00605 (WP_015750581.1, 190 aa)
- TrpD, Anthranilate phosphoribosyltransferase glycosyltransferase domain (COG0547; EC 2.4.2.18): DRET_RS00610 (WP_015750582.1, 335 aa)
  N-(5-phospho-beta-D-ribosyl)anthranilate + diphosphate = 5-phospho-alpha-D-ribose 1-diphosphate + anthranilate
- TrpF, Phosphoribosylanthranilate isomerase (COG0135; EC 5.3.1.24): DRET_RS00620 (WP_015750584.1, 217 aa), DRET_RS01270 (WP_015750716.1, 235 aa)
  N-(5-phospho-beta-D-ribosyl)anthranilate = 1-(2-carboxyphenylamino)-1-deoxy-D-ribulose 5-phosphate
- TrpC, Indole-3-glycerol phosphate synthase (COG0134; EC 4.1.1.48): DRET_RS00615 (WP_015750583.1, 272 aa)
  1-(2-carboxyphenylamino)-1-deoxy-D-ribulose 5-phosphate + H(+) = (1S,2R)-1-C-(indol-3-yl)glycerol 3-phosphate + CO2 + H2O
- TrpA, Tryptophan synthase alpha chain (COG0159; EC 4.2.1.20): DRET_RS00630 (WP_015750586.1, 255 aa)
  (1S,2R)-1-C-(indol-3-yl)glycerol 3-phosphate + L-serine = D-glyceraldehyde 3-phosphate + L-tryptophan + H2O
- TrpB, Tryptophan synthase beta chain (COG0133; EC 4.2.1.20): DRET_RS00625 (WP_015750585.1, 401 aa), DRET_RS04025 (WP_015751247.1, 400 aa)
  (1S,2R)-1-C-(indol-3-yl)glycerol 3-phosphate + L-serine = D-glyceraldehyde 3-phosphate + L-tryptophan + H2O
Not found in this genome: AroGA (COG2876), AroG1 (COG0722), AroG2 (COG3200), AroB (COG0337), AroD (COG0710), AroK2 (COG1685), AroH (COG4401), TrpB2 (COG1350)
